Two-component system - Natranaeroarchaeum sulfidigenes
KEGG pathway hara02020
Organism: Natranaeroarchaeum sulfidigenes (Prokaryotes > Archaea > Methanobacteriota > Natranaeroarchaeum)
The steps and any description are KEGG's general ones. This genome's genes are matched to them by orthology.
Class: Environmental Information Processing > Signal transduction

Interactions and regulation (reference wiring, genes placed by orthology)
* The complex of cheY7 + tar/tar2 + cheW activates cheY6 and cheB by phosphorylation.
* cheB inhibits tar/tar2 by demethylation.
* cheR activates tar/tar2 by methylation.

Genes
* pstS (AArcS_0094): ABC-type phosphate transport system, periplasmiccomponent [K02040]
* pstS2 (AArcS_2675): ABC-type phosphate transport system, periplasmiccomponent [K02040]
* pstS3 (AArcS_2984): ABC-type phosphate transport system, periplasmiccomponent [K02040]
* ctaA (AArcS_2395): Uncharacterized protein [K02259; EC 1.17.99.9]
* AArcS_1170: Glycosyl hydrolase 68 family, including levansucrase and invertase [K00692; EC 2.4.1.10]
* mcl (AArcS_2019): Beta-methylmalyl-CoA lyase, Citrate lyase beta subunit family [K01644; EC 4.1.3.34]
* citG (AArcS_1462): Triphosphoribosyl-dephospho-CoA synthetase [K05966; EC 2.4.2.52]
* glnA (AArcS_2911): Glutamine synthetase [K01915; EC 6.3.1.2]
* paaJ (AArcS_0621): Acetyl-CoA acetyltransferase [K00626; EC 2.3.1.9]
* paaJ3 (AArcS_1554): Acetyl-CoA acetyltransferase [K00626; EC 2.3.1.9]
* cheR (AArcS_2001): Methylase of chemotaxis methyl-accepting protein [K00575; EC 2.1.1.80]
* tar (AArcS_1205): Methyl-accepting chemotaxis protein [K03406]
* tar2 (AArcS_2158): Methyl-accepting chemotaxis protein [K03406]
* cheW (AArcS_1994): Chemotaxis signal transduction protein [K03408]
* cheY7 (AArcS_1997): Rec domain [K03407; EC 2.7.13.3]
* cheY6 (AArcS_1995): Rec domain [K03413]
* cheB (AArcS_1996): Chemotaxis response regulator containing a CheY-like receiver domain and a methylesterase domain [K03412; EC 3.1.1.61, 3.5.1.44]
* cydA (AArcS_0550): Cytochrome bd-type quinol oxidase, subunit 1 [K00425; EC 7.1.1.7]
* cydB (AArcS_0549): Cytochrome bd-type quinol oxidase, subunit 2 [K00426; EC 7.1.1.7]
* wecC2 (AArcS_1799): UDP-N-acetyl-D-mannosaminuronate dehydrogenase [K02472; EC 1.1.1.336]
* wecC3 (AArcS_1808): UDP-N-acetyl-D-mannosaminuronate dehydrogenase [K02472; EC 1.1.1.336]
